MapMan bin: Photosynthesis > photophosphorylation > photosystem II > repair and reassembly cycle
Species: Acer truncatum
Database: MapMan bin assignment (PLAZA 5.0)
Identifier: 1.1.1.4
Parent bin: Photosynthesis > photophosphorylation > photosystem II
Child terms with annotated genes: Photosynthesis > photophosphorylation > photosystem II > repair and reassembly cycle > protease (FtsH1/5) (1); Photosynthesis > photophosphorylation > photosystem II > repair and reassembly cycle > stabilizing factor (ELIP) (10); Photosynthesis > photophosphorylation > photosystem II > repair and reassembly cycle > repair factor (PPL1) (1); Photosynthesis > photophosphorylation > photosystem II > repair and reassembly cycle > photoprotective factor (MPH1) (4); Photosynthesis > photophosphorylation > photosystem II > repair and reassembly cycle > assembly factor (HHL1) (1); Photosynthesis > photophosphorylation > photosystem II > repair and reassembly cycle > assembly factor (MET1) (2); Photosynthesis > photophosphorylation > photosystem II > repair and reassembly cycle > assembly factor (CYP38) (2); Photosynthesis > photophosphorylation > photosystem II > repair and reassembly cycle > assembly factor (LQY1) (1)

Photosynthesis > photophosphorylation > photosystem II > repair and reassembly cycle > protease (FtsH1/5) (1):
Atru.chr13.158

Photosynthesis > photophosphorylation > photosystem II > repair and reassembly cycle > stabilizing factor (ELIP) (10):
- Atru.chr4.2356
- Atru.chr4.2360
- Atru.chr4.2348
- Atru.chr4.2347
- Atru.chr4.2361
- Atru.chr4.2358
- Atru.chr4.2346
- Atru.chr4.2355
- Atru.chr4.2359
- Atru.chr4.2344

Photosynthesis > photophosphorylation > photosystem II > repair and reassembly cycle > repair factor (PPL1) (1):
Atru.chr12.543

Photosynthesis > photophosphorylation > photosystem II > repair and reassembly cycle > photoprotective factor (MPH1) (4):
- Atru.chr2.3038
- Atru.chr3.2623
- Atru.chr12.1246
- Atru.chr7.1915

Photosynthesis > photophosphorylation > photosystem II > repair and reassembly cycle > assembly factor (HHL1) (1):
- Atru.chr11.2216

Photosynthesis > photophosphorylation > photosystem II > repair and reassembly cycle > assembly factor (MET1) (2):
Atru.chr3.2102, Atru.chr3.2395

Photosynthesis > photophosphorylation > photosystem II > repair and reassembly cycle > assembly factor (CYP38) (2):
Atru.BG.243.p, Atru.BG.27.p

Photosynthesis > photophosphorylation > photosystem II > repair and reassembly cycle > assembly factor (LQY1) (1):
Atru.chr13.311
